EMBL GEMs Luteipulveratus halotolerans C296001, a genome-scale metabolic model of Luteipulveratus halotolerans C296001: subsystems with one or two reactions
The model file names no subsystems; reactions are grouped by the subsystem or pathway that their identifiers have in BiGG, VMH, KEGG or MetaCyc, so a group may be only a fragment of its pathway.

1. HPA permease
   H+ [periplasm] + 3 Hydroxyphenylacetic acid [periplasm] → H+ [cytosol] + 3 Hydroxyphenylacetic acid [cytosol]
   Genes: WP_050670219.1
2. HPA monooxygenase, EC 1.14.14.9
   H+ + NADH + O2 + 3 Hydroxyphenylacetic acid → H2O + NAD+ + 3-4-Dihydroxyphenylacetate  (cytosol)
   Genes: WP_050671426.1 and WP_050671428.1
Subsystem: Aromatic Acid Breakdown

1. 3-oxoadipyl-CoA thiolase, EC 2.3.1.174
   CoA + 3-Oxoadipyl-CoA → Acetyl-CoA + Succinyl-CoA  (cytosol)
   Genes: WP_050670676.1
Subsystem: Benzoate degradation

1. 4-Aminobutyraldehyde:NAD+ oxidoreductase, EC 1.2.1.3
   4-Aminobutanal + H2O + NADP+ → 4-Aminobutanoate + 2 H+ + NADPH  (cytosol)
   Genes: WP_050670286.1
Subsystem: Urea cycle and metabolism of amino groups

1. Phosphoacetylglucosamine mutase, EC 5.4.2.3
   N-Acetyl-D-glucosamine 6-phosphate ⇌ N-Acetyl-D-glucosamine 1-phosphate  (cytosol)
   Genes: WP_050668686.1
Subsystem: Aminosugars metabolism

1. Adenylate kinase (d form)
   DAMP + DATP ⇌ 2 DADP  (cytosol)
   Genes: WP_082221161.1
2. Sulfate adenylyltransferase, EC 2.7.7.4
   ATP + H+ + Sulfate → Adenosine 5'-phosphosulfate + Diphosphate  (cytosol)
   Genes: WP_050669880.1 and WP_050669881.1
Subsystem: Nucleotides

1. Adenosine kinase
   Adenosine + GTP → AMP + GDP + H+  (cytosol)
   Genes: WP_050669245.1
2. Adenosine kinase
   Adenosine + DGTP → AMP + DGDP + H+  (cytosol)
   Genes: WP_050669245.1
Subsystem: Purine synthesis

1. 4 amino 5 hydroxymethyl 2 methylpyrimidine synthetase
   5-amino-1-(5-phospho-D-ribosyl)imidazole + H2O → 4-Amino-5-hydroxymethyl-2-methylpyrimidine + Glycolaldehyde + 0.5 O2 + Phosphate  (cytosol)
   Genes: WP_050669380.1
Subsystem: Coenzymes and prosthetic groups

1. Phosphoribosylaminoimidazole carboxylase, EC 4.1.1.21
   5-amino-1-(5-phospho-D-ribosyl)imidazole + CO2 ⇌ 5-amino-1-(5-phospho-D-ribosyl)imidazole-4-carboxylate + H+  (cytosol)
   Genes: (WP_050670127.1 and WP_050670168.1) or (WP_050670168.1 and WP_050671903.1)
Subsystem: IMP Biosynthesis

1. Alcohol dehydrogenase  glycerol  NADP, EC 1.1.1.72
   D-Glyceraldehyde + H+ + NADPH → Glycerol + NADP+  (cytosol)
   Genes: WP_050669370.1
2. D-Glyceraldehyde dehydrogenase, EC 1.2.1.3
   D-Glyceraldehyde + H2O + NAD+ → (R)-Glycerate + 2 H+ + NADH  (cytosol)
   Genes: WP_050670223.1 or WP_050670286.1
Subsystem: Glycerolipid metabolism

1. S-adenosylmethione:2-demthylmenaquinone methyltransferase (menaquinone 8)
   2-Demethylmenaquinone 8 + S-Adenosyl-L-methionine + H+ → S-Adenosyl-L-homocysteine + Menaquinol 8  (cytosol)
   Genes: WP_050668520.1
Subsystem: Ubiquinone Biosynthesis

1. Cyanophycinase
   2 H2O + Cyanophycin (multi-Larginyl-poli [L--aspartic acid]) polimer (n+2) → L-Arginine + L-Aspartate + Cyanophycin (multi-Larginyl-poli [L--aspartic acid]) polimer (n)  (cytosol)
   Genes: WP_050669529.1
2. Cyanophycin sinthetase
   L-Arginine + L-Aspartate + 2 ATP + Cyanophycin (multi-Larginyl-poli [L--aspartic acid]) polimer (n) → 2 ADP + 2 H+ + 2 Phosphate + Cyanophycin (multi-Larginyl-poli [L--aspartic acid]) polimer (n+2)  (cytosol)
   Genes: WP_082221211.1
Subsystem: cyanophycin metabolism

1. Dihydroneopterin aldolase
   Dihydroneopterin → Glycolaldehyde + 2 Amino 4 hydroxy 6 hydroxymethyl 7 8 dihydropteridine  (cytosol)
   Genes: WP_050668377.1
Subsystem: Folate biosynthesis

1. DHORD3, EC 1.3.3.1
   (S)-Dihydroorotate + Menaquinone 6 ⇌ Orotate + Menaquinol 6  (cytosol)
   Genes: WP_050671918.1
Subsystem: UTP/CTP de novo Synthesis

1. GTP cyclohydrolase II
   GTP + 3 H2O → Formate + 2 H+ + Diphosphate + 2 5 Diamino 6 hydroxy 4 5 phosphoribosylamino pyrimidine  (cytosol)
   Genes: WP_050669637.1
2. Diaminohydroxyphosphoribosylaminopyrimidine deaminase
   H+ + H2O + 2 5 Diamino 6 hydroxy 4 5 phosphoribosylamino pyrimidine → 5-Amino-6-(5'-phosphoribosylamino)uracil + Ammonium  (cytosol)
   Genes: WP_050669639.1
Subsystem: Riboflavin metabolism

1. D Fructose 1 phosphate D glyceraldehyde 3 phosphate lyase, EC 4.1.2.13
   D-Fructose 1-phosphate ⇌ Dihydroxyacetone phosphate + D-Glyceraldehyde  (cytosol)
   Genes: WP_050671273.1
2. Mannose 1 phosphate guanylyltransferase, EC 2.7.7.13
   GTP + H+ + D-Mannose 1-phosphate → GDP-D-mannose + Diphosphate  (cytosol)
   Genes: WP_071606333.1
Subsystem: Fructose and mannose metabolism

1. Formate dehydrogenase, EC 1.2.1.2
   Formate + NAD+ → CO2 + NADH  (cytosol)
Subsystem: Methane metabolism

1. FRDO, EC 1.18.1.2
   NADP+ + Reduced ferredoxin ⇌ H+ + NADPH + Oxidized ferredoxin  (cytosol)
   Genes: WP_050668541.1 and WP_050668542.1
Subsystem: Respiratory chain

1. Glycine-cleavage complex, EC 1.4.4.2
   Glycine + H+ + Lipoylprotein → CO2 + S Aminomethyldihydrolipoylprotein  (cytosol)
   Genes: WP_050669448.1
Subsystem: Glycine, serine and threonine metabolism

1. Glycine cleavage complex, EC 2.1.2.10
   5,6,7,8-Tetrahydrofolate + S Aminomethyldihydrolipoylprotein → 5,10-Methylenetetrahydrofolate + Ammonium + Dihydrolipolprotein  (cytosol)
   Genes: WP_050669226.1
Subsystem: One carbon pool by folate

1. Gamma glutamyltransferase, EC 3.4.19, 3.4.19.13
   Reduced glutathione + H2O ⇌ Cys-Gly + L-Glutamate  (extracellular space)
   Genes: WP_050671393.1
2. Imidazolonepropionase, EC 3.5.2, 3.5.2.7
   H2O + 4-Imidazolone-5-propanoate → N-Formimidoyl-L-glutamate  (cytosol)
   Genes: WP_050670921.1
Subsystem: Amino acids and related molecules

1. Glycolate oxidase, EC 1.1.3.15
   Glycolate + O2 → Glyoxylate + Hydrogen peroxide  (cytosol)
   Genes: WP_050668755.1 or WP_082221175.1 or (WP_050669830.1 and WP_050669831.1 and WP_050669832.1)
2. Glyoxylate oxidase
   Glyoxylate + H2O + NAD+ → 2 H+ + NADH + Oxalate  (cytosol)
   Genes: WP_050670223.1 or WP_050670286.1
Subsystem: Glyoxylate and dicarboxylate metabolism

1. Glutathione peridoxase, EC 1.11.1.9
   2 Reduced glutathione + Hydrogen peroxide → Oxidized glutathione + 2 H2O  (cytosol)
   Genes: WP_050671486.1 or WP_050671989.1
Subsystem: Glutathione metabolism

1. HCO3 equilibration reaction, EC 4.2.1.1
   CO2 + H2O ⇌ H+ + Bicarbonate  (cytosol)
   Genes: WP_050668694.1 or WP_050671036.1 (can also be spontaneous)
Subsystem: Butanoate metabolism

1. Hydroxymethylglutaryl-CoA lyase, EC 4.1.3.4
   Hydroxymethylglutaryl CoA → Acetoacetate + Acetyl-CoA  (cytosol)
   Genes: WP_050668507.1
Subsystem: Terpenoid backbone biosynthesis

1. Potassium transport out via proton antiport
   Potassium [cytosol] + H+ [extracellular space] → H+ [cytosol] + Potassium [extracellular space]
   Genes: WP_050670442.1 or WP_050670443.1 or WP_050670445.1 or WP_050671949.1
2. Nitrite transport, extracellular
   Nitrite [cytosol] → Nitrite [extracellular space]
   Genes: WP_050670773.1
Subsystem: Channel-type facilitator

1. Alpha glucosidase, EC 3.2.1.20
   H2O + Maltose → 2 D-Glucose  (cytosol)
   Genes: WP_050671741.1
Subsystem: Starch and sucrose metabolism

1. Myo Inositol 1 phosphate synthase, EC 5.5.1.4
   D-Glucose 6-phosphate → 1D-myo-Inositol 1-phosphate  (cytosol)
   Genes: WP_050671233.1
Subsystem: Inositol phosphate metabolism

1. Methylmalonate-semialdehyde dehydrogenase (propanol), EC 1.2.1.87
   CoA + NAD+ + Propanal ⇌ H+ + NADH + Propanoyl-CoA  (cytosol)
   Genes: WP_050668551.1
Subsystem: 1 2 Propanediol Catabolism

1. Methylmalonate-semialdehyde dehydrogenase (malonic semialdehyde), EC 1.2.1.27
   CoA + Malonate semialdehyde + NAD+ → Acetyl-CoA + CO2 + NADH  (cytosol)
   Genes: WP_050668551.1
Subsystem: Inositol Metabolism

1. MOTS
   Maltoheptaose → Maltooligosyltrehalose  (cytosol)
   Genes: WP_050670664.1
2. MOTH
   H2O + Maltooligosyltrehalose → Maltopentaose + Trehalose  (cytosol)
   Genes: WP_050670663.1
Subsystem: Sugar Metabolism

1. NAPRTase, EC 2.4.2.11
   H+ + Nicotinate + 5-Phospho-alpha-D-ribose 1-diphosphate → Nicotinate D-ribonucleotide + Diphosphate  (cytosol)
   Genes: WP_071606360.1
Subsystem: Nicotinate and nicotinamide metabolism

1. Nucleoside diphosphate kinase  ATPIDP, EC 2.7.4.6
   ATP + IDP → ADP + ITP  (cytosol)
   Genes: WP_050669029.1
Subsystem: Purine metabolism

1. Ammomnium proton dissociation
   H+ + Ammonia ⇌ Ammonium  (cytosol)
   Genes: none (spontaneous)
Subsystem: Other

1. Nucleoside-triphosphatase (ATP), EC 3.6.4.9
   ATP + H2O → ADP + H+ + Phosphate  (cytosol)
   Genes: WP_050668842.1 or WP_050669390.1 or WP_050670830.1
2. ATP maintenance requirement, EC 3.6.1.15, 3.6.1.3, 3.6.1.5
   ATP + H2O → ADP + H+ + Phosphate  (cytosol)
   Genes: none (spontaneous)
Subsystem: Biomass and maintenance functions

1. NTRARz
   Nitrate + Reduced thioredoxin → H2O + Nitrite + Oxidized thioredoxin  (cytosol)
   Genes: WP_050671494.1
Subsystem: Nitrite metabolism

1. Oxalate decarboxylase, EC 4.1.1.2
   H+ + Oxalate → CO2 + Formate  (cytosol)
Subsystem: Photorespiration/Glyoxylate Degredation

1. Pyruvate dehydrogenase (lipoamide), EC 1.2.4.1
   H+ + Pyruvate + Lipoamide → CO2 + S-Acetyldihydrolipoamide  (cytosol)
   Genes: WP_050669721.1 or (WP_050670911.1 and WP_050670912.1)
2. Pyruvate dehydrogenase (dihydrolipoamide) reversible, EC 2.3.1.12
   CoA + S-Acetyldihydrolipoamide ⇌ Acetyl-CoA + Dihydrolipoamide  (cytosol)
   Genes: WP_050670913.1
Subsystem: Gluconeogenesis

1. Polyphosphate kinase
   ATP + Diphosphate → ADP + Inorganic triphosphate  (cytosol)
   Genes: WP_050669516.1 or WP_050670657.1
2. Polyphosphate kinase
   ATP + Phosphate → ADP + Diphosphate  (cytosol)
   Genes: WP_050669516.1
Subsystem: Respiration

1. 4'-Phosphopantothenate:L-cysteine ligase, EC 6.3.2.5
   D-4'-Phosphopantothenate + ATP + L-Cysteine → N-((R)-4-Phosphopantothenoyl)-L-cysteine + AMP + H+ + Diphosphate  (cytosol)
   Genes: WP_050669648.1
Subsystem: CoA Biosynthesis

1. Pyridoxine oxidase, EC 1.4.3.5
   O2 + Pyridoxine → Hydrogen peroxide + Pyridoxal  (cytosol)
   Genes: WP_050671960.1
Subsystem: Vitamin B6 metabolism

1. SHCHCS
   Isochorismate + Succinic semialdehyde → 2-Succinyl-6-hydroxy-2,4-cyclohexadiene-1-carboxylate + Pyruvate  (cytosol)
   Genes: WP_050668516.1
2. SHCHF2
   Fe2+ + Sirohydrochlorin 2 → 2 H+ + Siroheme  (cytosol)
   Genes: WP_082221160.1
Subsystem: Cofactor Metabolism

1. Succinyl-coA reductase (NADPH), EC 1.2.1.76
   H+ + NADPH + Succinyl-CoA ⇌ CoA + NADP+ + Succinic semialdehyde  (cytosol)
   Genes: WP_050669911.1
Subsystem: Oxidoreduction of electron transfer metabolites

1. Succinyl:benzoate CoA transferase
   4 H+ + Succinyl-CoA + Benzoate ⇌ Succinate + Benzoyl-CoA  (cytosol)
   Genes: WP_050669307.1
2. Succinyl:4-hydroxybenzoate CoA transferase
   4-Hydroxybenzoate + Succinyl-CoA ⇌ Succinate + 4 hydroxybenoyl CoA  (cytosol)
   Genes: WP_050669307.1
Subsystem: Aromatic Compound degradation

1. Hydrogen peroxide reductase (thioredoxin), EC 1.11.1.16
   Hydrogen peroxide + Reduced thioredoxin → 2 H2O + Oxidized thioredoxin  (cytosol)
   Genes: WP_050671989.1 or (WP_050668974.1 and WP_050671032.1) or (WP_050668974.1 and WP_050671257.1)
Subsystem: Cofactor and Prosthetic Group Metabolism

1. Tryptophan transaminase, EC 2.6.1.27
   2-Oxoglutarate + L-Tryptophan ⇌ L-Glutamate + Indolepyruvate  (cytosol)
   Genes: WP_050668178.1 or WP_050668691.1 or WP_050670037.1
Subsystem: Tryptophan metabolism

1. Urease, EC 3.5.1.5
   2 H+ + H2O + Urea → CO2 + 2 Ammonium  (cytosol)
   Genes: WP_050668547.1 and WP_050668548.1 and WP_050668549.1
Subsystem: UREA CYCLE